Purine nucleoside salvage in Oreochromis niloticus

Class: Purine metabolism. Proteins placed by automatic annotation (unreviewed entries).

Member: purine-nucleoside phosphorylase (EC 2.4.2.1). Genes: pnp4a (I3IVU2), pnp6 (I3JYS4)
  guanosine + phosphate = alpha-D-ribose 1-phosphate + guanine [RHEA:13233]
  inosine + phosphate = alpha-D-ribose 1-phosphate + hypoxanthine [RHEA:27646]
  2'-deoxyguanosine + phosphate = 2-deoxy-alpha-D-ribose 1-phosphate + guanine [RHEA:27738]
  2'-deoxyinosine + phosphate = 2-deoxy-alpha-D-ribose 1-phosphate + hypoxanthine [RHEA:27750]
Member: purine-nucleoside phosphorylase (EC 2.4.2.1). Genes: PNP (I3KD76)
  guanosine + phosphate = alpha-D-ribose 1-phosphate + guanine [RHEA:13233]
  inosine + phosphate = alpha-D-ribose 1-phosphate + hypoxanthine [RHEA:27646]
  2'-deoxyinosine + phosphate = 2-deoxy-alpha-D-ribose 1-phosphate + hypoxanthine [RHEA:27750]
  2'-deoxyguanosine + phosphate = 2-deoxy-alpha-D-ribose 1-phosphate + guanine [RHEA:27738]
Member: purine-nucleoside phosphorylase (EC 2.4.2.1). Genes: mtap (A0A669BHA6)
  a purine D-ribonucleoside + phosphate = a purine nucleobase + alpha-D-ribose 1-phosphate [RHEA:19805]
Member: purine-nucleoside phosphorylase (EC 2.4.2.1). Genes: pnp5a (I3K5R4)
  inosine + phosphate = alpha-D-ribose 1-phosphate + hypoxanthine [RHEA:27646]
  guanosine + phosphate = alpha-D-ribose 1-phosphate + guanine [RHEA:13233]
  2'-deoxyguanosine + phosphate = 2-deoxy-alpha-D-ribose 1-phosphate + guanine [RHEA:27738]
  2'-deoxyinosine + phosphate = 2-deoxy-alpha-D-ribose 1-phosphate + hypoxanthine [RHEA:27750]
